L-tryptophan degradation via kynurenine pathway in Zobellella denitrificans

Class: Amino-acid degradation. Proteins placed by automatic annotation (unreviewed entries).

Sub-pathway: L-kynurenine from L-tryptophan
Step 1 of 2: tryptophan 2,3-dioxygenase (EC 1.13.11.11). Genes: kynA (AN401_14530, A0A231MY08)
  L-tryptophan + O2 = N-formyl-L-kynurenine [RHEA:24536]
Step 2 of 2: arylformamidase (EC 3.5.1.9). Genes: kynB (AN401_14525, A0A231MXP0)
  N-formyl-L-kynurenine + H2O = L-kynurenine + formate + H(+) [RHEA:13009]
